MapMan bin: Phytohormone action > signalling peptides > CRP (cysteine-rich-peptide) category > RALF/RALFL-peptide activity > receptor CrRLK1L chaperone (LLG)
Species: Ceratophyllum demersum
Database: MapMan bin assignment (PLAZA 5.0)
Identifier: 11.10.2.4.3
Parent bin: Phytohormone action > signalling peptides > CRP (cysteine-rich-peptide) category > RALF/RALFL-peptide activity

Genes assigned to this bin (6):
- CDE04G1361
- CDE04G3272
- CDE06G2745
- CDE07G0405
- CDE10G1094
- CDE12G0473
